Organism: Populus trichocarpa
Source: MapMan bin assignment (PLAZA 5.0)

Genes assigned to this bin (3):
- LOC7462665 (vacuolar iron transporter 1)
- LOC7462664 (vacuolar iron transporter 1)
- LOC7496933 (uncharacterized LOC7496933)

MapMan bin: Solute transport > carrier-mediated transport > VIT family > metal cation transporter (VIT)
Identifier: 24.2.12.1
Parent bin: Solute transport > carrier-mediated transport > VIT family
